L-phenylalanine biosynthesis in Mycobacterium parmense

Class: Amino-acid biosynthesis. Proteins placed by automatic annotation (unreviewed entries).

Sub-pathway: phenylpyruvate from prephenate
Step 1 of 1: prephenate dehydratase (EC 4.2.1.51). Genes: pheA (MPRM_40710, A0A7I7YYH2)
  prephenate + H(+) = 3-phenylpyruvate + CO2 + H2O [RHEA:21648]
